Organism: Lodderomyces elongisporus NRRL YB-4239. Proteins placed by automatic annotation (unreviewed entries).

Sub-pathway: L-arginine from L-ornithine and carbamoyl phosphate
Step 3 of 3: argininosuccinate lyase (EC 4.3.2.1). Genes: LELG_05173 (A5E6D4)
  2-(N(omega)-L-arginino)succinate = fumarate + L-arginine [RHEA:24020]

Not placed at a step:
Other members. Genes: LELG_00525 (A5DT39), LELG_00689 (A5DTK3), LELG_00690 (A5DTK4), LELG_04450 (A5E4B1)

Pathway: L-arginine biosynthesis (amino-acid biosynthesis) in Lodderomyces elongisporus NRRL YB-4239.
